# Streptomycin biosynthesis - Hydrogenobaculum sp. Y04AAS1
KEGG pathway hya00521
Organism: Hydrogenobaculum sp. Y04AAS1 (Prokaryotes > Bacteria > Aquificota > Hydrogenobaculum)
Projected from a reference pathway through KEGG orthologs, so not all of it need apply to this organism.
Class: Metabolism > Biosynthesis of other secondary metabolites

Streptomycin is an aminocyclitol-aminoglycoside antibiotic produced by Streptomyces griseus. Streptomycin consists of aminocyclitol (streptidine), 6-deoxyhexose (streptose), and N-methyl-L-glucosamine moieties, which are formed by independent biosynthetic pathways. All of the moieties are derived from D-glucose. The streptidine moiety is synthesized via myo-inositol, which is then oxidized at C-1 and transaminated to give scyllo-inosamine. After phosphorylation, the compound is transamidinated by arginine. The same procedure is repeated at the C-3 position. The streptose moiety is made from D-glucose via a dTDP-glucose pathway. The exact biosynthetic route for the N-methyl-L-glucosamine moiety is unknown, though the biosynthetic gene cluster have been proposed.

dTDP-L-Rha biosynthesis, Glc-1P => dTDP-L-Rha (module M00793, complete in this genome):
1) D-Glucose 1-phosphate => dTDP-glucose. dTTP + D-Glucose 1-phosphate <=> Diphosphate + dTDP-glucose (R02328, EC 2.7.7.24). Catalysed by glucose-1-phosphate thymidylyltransferase: HY04AAS1_1540, HY04AAS1_1570.
2) dTDP-glucose => dTDP-4-oxo-6-deoxy-D-glucose. dTDP-glucose <=> dTDP-4-oxo-6-deoxy-D-glucose + H2O (R06513, EC 4.2.1.46). Catalysed by dTDP-glucose 4,6-dehydratase: HY04AAS1_1538, HY04AAS1_1572.
3) dTDP-4-oxo-6-deoxy-D-glucose <=> dTDP-4-dehydro-beta-L-rhamnose (R06514, EC 5.1.3.13). Catalysed by dTDP-4-dehydrorhamnose 3,5-epimerase: HY04AAS1_1539, HY04AAS1_1571.
4) dTDP-4-dehydro-beta-L-rhamnose => dTDP-L-rhamnose. dTDP-L-rhamnose + NADP+ <=> dTDP-4-dehydro-beta-L-rhamnose + NADPH + H+ (R02777, EC 1.1.1.133). Catalysed by dTDP-4-dehydrorhamnose reductase: HY04AAS1_1537.

Further reactions:
* D-Glucose 6-phosphate <=> 1D-myo-Inositol 3-phosphate (R07324, EC 5.5.1.4). Catalysed by myo-inositol-1-phosphate synthase: HY04AAS1_0676.
* 1D-myo-Inositol 3-phosphate => myo-Inositol. 1D-myo-Inositol 3-phosphate + H2O <=> myo-Inositol + Orthophosphate (R01187, EC 3.1.3.25). Catalysed by myo-inositol-1(or 4)-monophosphatase: HY04AAS1_1036.
* D-Glucose => D-Glucose 6-phosphate. ATP + D-Glucose <=> ADP + D-Glucose 6-phosphate (R00299, EC 2.7.1.2). Catalysed by glucokinase: HY04AAS1_1421.

Compounds on the reference map, across all species:
D-Glucose; D-Glucose 6-phosphate; D-Glucose 1-phosphate; myo-Inositol; Streptomycin; dTDP-4-dehydro-beta-L-rhamnose; 2,4,6/3,5-Pentahydroxycyclohexanone; dTDP-glucose; Streptidine 6-phosphate; Streptomycin 6-phosphate; 1-Amino-1-deoxy-scyllo-inositol; Dihydrostreptomycin 6-phosphate; 1-Amino-1-deoxy-scyllo-inositol 4-phosphate; 1-Guanidino-1-deoxy-scyllo-inositol 4-phosphate; 1D-1-Guanidino-3-amino-1,3-dideoxy-scyllo-inositol; dTDP-L-rhamnose; dTDP-L-dihydrostreptose; 1D-myo-Inositol 3-phosphate; 1-Guanidino-1-deoxy-scyllo-inositol; 1D-1-Guanidino-1-deoxy-3-dehydro-scyllo-inositol; O-(1->4)-alpha-L-Dihydrostreptosyl-streptidine 6-phosphate; NDP-N-methyl-L-glucosamine; N1-Amidinostreptamine 6-phosphate; dTDP-4-oxo-6-deoxy-D-glucose

Modules complete in this genome:
* dTDP-L-Rha biosynthesis, Glc-1P => dTDP-L-Rha (M00793)

Related pathways:
* Polyketide sugar unit biosynthesis
